DUMP biosynthesis in Streptomyces marincola

Class: Pyrimidine metabolism. Proteins placed by automatic annotation (unreviewed entries).

Sub-pathway: dUMP from dCTP
Step 1 of 1: dCTP deaminase (dUMP-forming) (EC 3.5.4.30). Genes: dcd (CAG99_12680, A0A1W7CZ82)
  dCTP + 2 H2O = dUMP + NH4(+) + diphosphate [RHEA:19205]

Sub-pathway: dUMP from dCTP (dUTP route)
Step 2 of 2: dUTP diphosphatase (EC 3.6.1.23). Genes: dut (CAG99_03910, A0A1W7CTF8)
  dUTP + H2O = dUMP + diphosphate + H(+) [RHEA:10248]
